Riboflavin/FAD biosynthesis in Thalassotalea crassostreae LPB0090

Genome GCF_001831495.1 (Gammaproteobacteria); 8 of 12 orthologous groups present.

- ribA, GTP cyclohydrolase II (COG0807; EC 3.5.4.25): LT090_RS12735 (WP_068545599.1, 369 aa)
  GTP + 4 H2O = 2,5-diamino-6-hydroxy-4-(5-phosphoribosylamino)-pyrimidine + formate + 2 phosphate + 3 H(+)
- RibD1, Diaminohydroxyphosphoribosylaminopyrimidine deaminase (COG0117; EC 3.5.4.26): LT090_RS12745 (WP_068545793.1, 369 aa)
  2,5-diamino-6-hydroxy-4-(5-phosphoribosylamino)-pyrimidine + H2O + H(+) = 5-amino-6-(5-phospho-D-ribosylamino)uracil + NH4(+)
- RibD2, 5-amino-6-(5-phosphoribosylamino)uracil reductase (COG1985; EC 1.1.1.193): LT090_RS12745 (WP_068545793.1, 369 aa)
  5-amino-6-(5-phospho-D-ribitylamino)uracil + NADP(+) = 5-amino-6-(5-phospho-D-ribosylamino)uracil + NADPH + H(+)
- RibB, 3,4-dihydroxy-2-butanone 4-phosphate synthase (COG0108; EC 4.1.99.12): LT090_RS12735 (WP_068545599.1, 369 aa)
  D-ribulose 5-phosphate = (2S)-2-hydroxy-3-oxobutyl phosphate + formate + H(+)
- RibE, 6,7-dimethyl-8-ribityllumazine synthase (COG0054; EC 2.5.1.78): LT090_RS11570 (WP_068547321.1, 154 aa)
  (2S)-2-hydroxy-3-oxobutyl phosphate + 5-amino-6-(D-ribitylamino)uracil = 6,7-dimethyl-8-(1-D-ribityl)lumazine + phosphate + 2 H2O + H(+)
- RibC, Riboflavin synthase (COG0307; EC 2.5.1.9): LT090_RS07755 (WP_068547603.1, 210 aa), LT090_RS12740 (WP_068545598.1, 219 aa)
  2 6,7-dimethyl-8-(1-D-ribityl)lumazine + H(+) = 5-amino-6-(D-ribitylamino)uracil + riboflavin
- RibF1, FAD synthase (COG0196; EC 2.7.7.2): LT090_RS11830 (WP_068545761.1, 310 aa)
  FMN + ATP + H(+) = FAD + diphosphate
- RibL, FAD synthase (COG0615; EC 2.7.7.2): LT090_RS11460 (WP_068547290.1, 153 aa)
  FMN + ATP + H(+) = FAD + diphosphate
Not found in this genome: gch3 (COG2429), ArfB (COG1402), RibCA (COG1731), RifK (COG1339)
